beta-Lactam resistance - Blautia luti
KEGG pathway blui01501
Organism: Blautia luti (Prokaryotes > Bacteria > Clostridia > Blautia)
Derived from the reference map by orthology, which does not show that the pathway is active here.
Only part of this genome's gene assignments is listed here.
Class: Human Diseases > Drug resistance: antimicrobial

Interactions and regulation (reference wiring, genes placed by orthology):
* Key: -> activation, -| inhibition, => induced expression, =| repressed expression, --- binding, -+- dissociation, ..> indirect effect, -/- lost interaction, ... state change.
* Blut17040_08480 [penP]/Blut17040_30410 [penP]/Blut17040_32660 [penP] -| beta-Lactam antibiotics
* beta-Lactam antibiotics -| Blut17040_05870 [mrcA]
* beta-Lactam antibiotics -> Blut17040_16680 [blaR1]/Blut17040_17450 [blaR1]
* Blut17040_16680 [blaR1]/Blut17040_17450 [blaR1] -| Blut17040_16690 [blaI]/Blut17040_17440 [blaI]
* Blut17040_16690 [blaI]/Blut17040_17440 [blaI] =| Blut17040_08480 [penP]/Blut17040_30410 [penP]/Blut17040_32660 [penP]

Genes:
* Blut17040_16690: hypothetical protein [K02171]
* Blut17040_17440: BlaI/MecI/CopY family transcriptional regulator [K02171]
* Blut17040_16680: hypothetical protein [K02172]
* Blut17040_17450: hypothetical protein [K02172]
* Blut17040_05870: PBP1A family penicillin-binding protein [K05366; EC 2.4.99.28, 3.4.16.4]
* Blut17040_08480: hypothetical protein [K17836; EC 3.5.2.6]
* Blut17040_30410: hypothetical protein [K17836; EC 3.5.2.6]
* Blut17040_32660: serine hydrolase [K17836; EC 3.5.2.6]

Modules complete in this genome:
* beta-Lactam resistance, Bla system (M00627)
